Isopentenyl diphosphate biosynthesis via mevalonate pathway in Naematelia encephala

Class: Isoprenoid biosynthesis. Proteins placed by automatic annotation (unreviewed entries).

Sub-pathway: isopentenyl diphosphate from (R)-mevalonate
Step 1 of 3: mevalonate kinase (EC 2.7.1.36). Genes: BCR39DRAFT_517739 (A0A1Y2BHQ5)
  (R)-mevalonate + ATP = (R)-5-phosphomevalonate + ADP + H(+) [RHEA:17065]
Step 2 of 3: phosphomevalonate kinase (EC 2.7.4.2). Genes: BCR39DRAFT_540302 (A0A1Y2AW62)
  (R)-5-phosphomevalonate + ATP = (R)-5-diphosphomevalonate + ADP [RHEA:16341]
Step 3 of 3: diphosphomevalonate decarboxylase (EC 4.1.1.33). Genes: BCR39DRAFT_465794 (A0A1Y2BBD8)
  (R)-5-diphosphomevalonate + ATP = isopentenyl diphosphate + ADP + CO2 + phosphate [RHEA:23732]
